Bacillus subtilis BEST7003

Carbohydrate-active enzymes of this genome, by CAZy family (locus or protein name [GenBank protein]).
Taxonomy ID: 1204342
Lineage: cellular organisms; Bacteria; Bacillati; Bacillota; Bacilli; Caryophanales; Bacillaceae; Bacillus; Bacillus subtilis group; Bacillus subtilis
Glycoside Hydrolases (GH) in 50 proteins; GlycosylTransferases (GT) in 41 proteins; Polysaccharide Lyases (PL) in 7 proteins; Carbohydrate Esterases (CE) in 11 proteins; Carbohydrate-Binding Modules (CBM) in 23 proteins

GH1 (4): BEST7003_0341 (BglC) [BAM56542.1]; BEST7003_3822 (BglH) [BAM60023.1]; BEST7003_3909 (BglA) [BAM60110.1]; BEST7003_0572 (GmuD) [BAM56773.1]
GH3 (1): BEST7003_0165 (YbbD) [BAM56366.1]
GH4 (4): BEST7003_0705 (LplD) [BAM56906.1]; BEST7003_3750 (LicH) [BAM59951.1]; BEST7003_2908 (MelA) [BAM59109.1]; BEST7003_0808 (MalA) [BAM57009.1]
GH5+CBM3 (1): BEST7003_1842 (EglS) [BAM58043.1]
GH11 (1): BEST7003_1916 (XynA) [BAM58117.1]
GH13 (4): BEST7003_3343 (MalL) [BAM59544.1]; BEST7003_3008 (YugT) [BAM59209.1]; BEST7003_0771 (TreA) [BAM56972.1]; BEST7003_0283 (YcdG) [BAM56484.1]
GH13+CBM26 (1): BEST7003_0303 (AmyE) [BAM56504.1]
GH16 (1): BEST7003_3802 (BglS) [BAM60003.1]
GH18 (3): BEST7003_3292 (YvbX) [BAM59493.1]; BEST7003_1394 (YkvQ) (fragment) [BAM57595.1]; BEST7003_1395 (YkzR) (fragment) [BAM57596.1]
GH23 (2): BEST7003_1145 (YjbJ) [BAM57346.1]; BEST7003_1950 (YocA) [BAM58151.1]
GH26 (1): BEST7003_0576 (GmuG) [BAM56777.1]
GH30 (1): BEST7003_1844 (XynC) [BAM58045.1]
GH32 (2): BEST7003_3697 (SacA) [BAM59898.1]; BEST7003_3333 (LevB) [BAM59534.1]
GH32+CBM66 (1): BEST7003_2575 (SacC) [BAM58776.1]
GH42 (2): BEST7003_0700 (YesZ) [BAM56901.1]; BEST7003_3303 (GanA) [BAM59504.1]
GH43 (2): BEST7003_2758 (AbnA) [BAM58959.1]; BEST7003_3829 (AbnB) [BAM60030.1]
GH43+CBM6 (1): BEST7003_1845 (XynD) [BAM58046.1]
GH43+CBM91 (1): BEST7003_1781 (XynB) [BAM57982.1]
GH46 (1): BEST7003_2560 (CsN) [BAM58761.1]
GH51 (2): BEST7003_2749 (AbfA) [BAM58950.1]; BEST7003_2727 (XsA) [BAM58928.1]
GH53 (1): BEST7003_3302 (GanB) [BAM59503.1]
GH65 (1): BEST7003_3344 (YvdK) [BAM59545.1]
GH68 (1): BEST7003_3332 (SacB) [BAM59533.1]
GH73 (2): BEST7003_3468 (LytD) [BAM59669.1]; BEST7003_2990 (LytG) [BAM59191.1]
GH105 (2): BEST7003_0692 (YesR) [BAM56893.1]; BEST7003_2891 (YteR) [BAM59092.1]
GH126 (1): BEST7003_0431 (YdaJ) [BAM56632.1]
GH171 (1): BEST7003_0164 (YbbC) [BAM56365.1]
GT1 (3): BEST7003_0560 (YdhE) [BAM56761.1]; BEST7003_1980 (YojK) [BAM58181.1]; BEST7003_1216 (YjiC) [BAM57417.1]
GT2 (12): BEST7003_3456 (GgaB) [BAM59657.1]; BEST7003_0434 (YdaM) [BAM56635.1]; BEST7003_3684 (SpsA) [BAM59885.1]; BEST7003_2018 (CgeD) [BAM58219.1]; BEST7003_1291 (YkcC) [BAM57492.1]; BEST7003_3457 (GgaA) [BAM59658.1]; BEST7003_0723 (YfnE) [BAM56924.1]; BEST7003_3691 (YwdF) [BAM59892.1]; BEST7003_0849 (CsbB) [BAM57050.1]; BEST7003_1351 (YkoT) [BAM57552.1]; BEST7003_3320 (EpsE) [BAM59521.1]; BEST7003_3443 (TuaG) [BAM59644.1]
GT4 (9): BEST7003_3463 (TagE) [BAM59664.1]; BEST7003_3321 (EpsD) [BAM59522.1]; BEST7003_2101 (YpjH) [BAM58302.1]; BEST7003_2969 (CotsA) [BAM59170.1]; BEST7003_2966 (YtcC) [BAM59167.1]; BEST7003_2350 (YqgM) [BAM58551.1]; BEST7003_3319 (EpsF) (fragment) [BAM59520.1]; BEST7003_3442 (TuaH) [BAM59643.1]; BEST7003_3447 (TuaC) [BAM59648.1]
GT5 (1): BEST7003_2973 (GlgA) [BAM59174.1]
GT8 (1): BEST7003_3737 (GspA) [BAM59938.1]
GT26 (1): BEST7003_3465 (TagA) [BAM59666.1]
GT28 (3): BEST7003_1544 (MurG) [BAM57745.1]; BEST7003_1347 (YkoN) [BAM57548.1]; BEST7003_2048 (UgtP) [BAM58249.1]
GT35 (1): BEST7003_2972 (GlgP) [BAM59173.1]
GT51 (4): BEST7003_0995 (PbpF) [BAM57196.1]; BEST7003_3644 (PbpG) [BAM59845.1]; BEST7003_2087 (PonA) [BAM58288.1]; BEST7003_3031 (PbpD) [BAM59232.1]
GT119 (3): BEST7003_3705 (RodA) [BAM59906.1]; BEST7003_1543 (SpovE) [BAM57744.1]; BEST7003_1507 (FtsW) [BAM57708.1]
GTnc (3): BEST7003_0724 (YfnD) [BAM56925.1]; BEST7003_3678 (SpsG) [BAM59879.1]; BEST7003_0722 (YfnF) [BAM56923.1]
PL1 (2): BEST7003_0748 (PeL) [BAM56949.1]; BEST7003_1895 (PelB) [BAM58096.1]
PL3 (1): BEST7003_3383 (PelC) [BAM59584.1]
PL9 (1): BEST7003_3537 (YwoF) [BAM59738.1]
PL11 (2): BEST7003_0697 (YesW) [BAM56898.1]; BEST7003_0698 (YesX) (possible fragment) [BAM56899.1]
PL26 (1): BEST7003_0701 (YetA) [BAM56902.1]
CE4 (5): BEST7003_0155 (YbaN) [BAM56356.1]; BEST7003_0954 (YheN) [BAM57155.1]; BEST7003_1204 (YjeA) [BAM57405.1]; BEST7003_1692 (YlxY) [BAM57893.1]; BEST7003_0787 (PdaA) [BAM56988.1]
CE7 (1): BEST7003_0317 (CaH) [BAM56518.1]
CE9 (1): BEST7003_3389 (NagA) [BAM59590.1]
CE12 (3): BEST7003_0699 (YesY) [BAM56900.1]; BEST7003_0694 (RhgT) [BAM56895.1]; BEST7003_3807 (YxiM) [BAM60008.1]
CE14 (1): BEST7003_2102 (YpjG) [BAM58303.1]
CBM34+GH13 (1): BEST7003_3349 (MdxD) [BAM59550.1]
CBM48+GH13 (1): BEST7003_2976 (GlgB) [BAM59177.1]
CBM50 (7): BEST7003_2660 (SafA) [BAM58861.1]; BEST7003_1282 (XlyA) [BAM57483.1]; BEST7003_1269 (XkdP) [BAM57470.1]; BEST7003_2464 (YqbP) [BAM58665.1]; BEST7003_1393 (YkzQ) [BAM57594.1]; BEST7003_1241 (XlyB) [BAM57442.1]; BEST7003_1392 [BAM57593.1]
CBM50+CBM50 (1): BEST7003_1958 (YocH) [BAM58159.1]
CBM50+CBM50+CBM50 (1): BEST7003_0931 (LytE) [BAM57132.1]
CBM50+CBM50+CBM50+CBM50 (1): BEST7003_1979 (CwlS) [BAM58180.1]
CBM50+CBM50+CBM50+CBM50+CBM50 (1): BEST7003_0926 (LytF) [BAM57127.1]
CBM50+CBM50+GH18 (2): BEST7003_0016 (YaaH) [BAM56217.1]; BEST7003_0559 (YdhD) [BAM56760.1]
CBM63 (1): BEST7003_1893 (ExlX) [BAM58094.1]
CBM68+CBM48+GH13 (1): BEST7003_2872 (AmyX) [BAM59073.1]